One subsystem of EMBL GEMs Bacillus wakoensis JCM 9140, a genome-scale metabolic model of Bacillus wakoensis JCM 9140: 5 reactions and 4 genes.
The model file names no subsystems; reactions are grouped by the subsystem or pathway that their identifiers have in BiGG, VMH, KEGG or MetaCyc, so a group may be only a fragment of its pathway.

1. 4 hydroxyphenylacetate 3 monooxygenase FADH2, EC 1.14.14.9
   FADH2 + O2 + 4-Hydroxyphenylacetate -> FAD + H2O + 3-4-Dihydroxyphenylacetate  (cytosol)
   Genes: WP_034745788.1

2. 3 4 dihydroxyphenylacetate 2 3 dioxygenase, EC 1.13.11.15
   O2 + 3-4-Dihydroxyphenylacetate -> H+ + 2-Hydroxy-5-carboxymethylmuconate-Semialdehyde  (cytosol)
   Genes: WP_034746500.1

3. 4 carboxy 2 hydroxymuconate 6 semialdehyde dehydrogenase, EC 1.2.1.60
   H2O + NAD+ + 2-Hydroxy-5-carboxymethylmuconate-Semialdehyde -> 2 H+ + NADH + 5-Carboxymethyl-2-hydroxymuconate  (cytosol)
   Genes: WP_034746476.1

4. 4 hydroxyphenylacetate 3 monooxygenase nadh, EC 1.14.14.9
   H+ + NADH + O2 + 4-Hydroxyphenylacetate -> H2O + NAD+ + 3-4-Dihydroxyphenylacetate  (cytosol)
   Genes: WP_034745788.1

5. 5 carboxy 2 oxohept 3 enedioate decarboxylation
   H+ + 5-Carboxy-2-oxohept-3-enedioate -> CO2 + 2-Hydroxyhepta-2-4-dienedioate  (cytosol)
   Genes: WP_034744327.1

Subsystem: 4 hydroxyphenylacetate catabolism